Organism: Thermosulfuriphilus ammonigenes ST65, genome GCF_011207455.1 (Thermodesulfobacteriota); 6 of 12 orthologous groups of one pathway present.

- RlmE, 23S rRNA U2552 (ribose-2'-O)-methylase RlmE/FtsJ (COG0293; EC 2.1.1.166): G4V39_RS00375 (WP_166031036.1, 196 aa)
  uridine(2552) in 23S rRNA + S-adenosyl-L-methionine = 2'-O-methyluridine(2552) in 23S rRNA + S-adenosyl-L-homocysteine + H(+)
- RlmH, 23S rRNA pseudoU1915 N3-methylase RlmH (COG1576; EC 2.1.1.177): G4V39_RS04300 (WP_166031765.1, 158 aa)
  pseudouridine(1915) in 23S rRNA + S-adenosyl-L-methionine = N(3)-methylpseudouridine(1915) in 23S rRNA + S-adenosyl-L-homocysteine + H(+)
- RlmK, 23S rRNA G2069 N7-methylase RlmK or C1962 C5-methylase RlmI (COG1092; EC 2.1.1.264): G4V39_RS04890 (WP_166031863.1, 377 aa)
  guanosine(2069) in 23S rRNA + S-adenosyl-L-methionine = N(2)-methylguanosine(2069) in 23S rRNA + S-adenosyl-L-homocysteine + H(+)
- RlmL, 23S rRNA G2445 N2-methylase RlmL (COG0116; EC 2.1.1.173): G4V39_RS05520 (WP_166031977.1, 373 aa)
  guanosine(2445) in 23S rRNA + S-adenosyl-L-methionine = N(2)-methylguanosine(2445) in 23S rRNA + S-adenosyl-L-homocysteine + H(+)
- RlmN, 23S rRNA A2503 and tRNA A37 adenine C2-methylase RlmN (COG0820; EC 2.1.1.192): G4V39_RS06990 (WP_166032242.1, 340 aa)
  (1) adenosine(2503) in 23S rRNA + 2 reduced [2Fe-2S]-[ferredoxin] + 2 S-adenosyl-L-methionine = 2-methyladenosine(2503) in 23S rRNA + 5'-deoxyadenosine + L-methionine + 2 oxidized [2Fe-2S]-[ferredoxin] + S-adenosyl-L-homocysteine. (2) adenosine(37) in tRNA + 2 reduced [2Fe-2S]-[ferredoxin] + 2 S-adenosyl-L-methionine = 2-methyladenosine(37) in tRNA + 5'-deoxyadenosine + L-methionine + 2 oxidized [2Fe-2S]-[ferredoxin] + S-adenosyl-L-homocysteine
- RluA, 23S rRNA- or tRNA-specific pseudouridine synthase RluA (COG0564; EC 5.4.99.28;EC 5.4.99.29): G4V39_RS00625 (WP_166031085.1, 312 aa), G4V39_RS10490 (WP_210412105.1, 228 aa)
  uridine(32) in tRNA = pseudouridine(32) in tRNA; uridine(746) in 23S rRNA = pseudouridine(746) in 23S rRNA
Not found in this genome: RlmF (COG3129), RlmJ (COG2961), RlmM (COG2933), RlhA (COG0826), MrnC (COG1939), YhaM (COG3481)

Pathway or system: 23S rRNA modification.
